salicylate glucosides biosynthesis IV

Organism: Carica papaya
Source: PapayaCyc enzyme list, placed on PMN pathways by enzyme name (computationally predicted pathway/genome database)

Identifier: PWY-6762
Synonyms: SA glucosides biosynthesis IV; salicylate 2-O-β-D-glucoside biosynthesis; salicylic acid glucosides biosynthesis IV; SAG-β-D-glucoside biosynthesis; salicylic acid 2-O-β-D-glucoside biosynthesis
Pathway class: Salicylate Biosynthesis
Evidence in the reference record: experimental
References: PMID 20177744, 18248508

Summary (from the reference record of this pathway):
General Background Salicylic acid (salicylate; SA) is an aromatic compound commonly found throughout the plant kingdom that is also found in some bacteria. In plants SA affects numerous biological and physiological processes, including plant defense (via the systematic acquired resistance system [PMID 15283665, 12873532]), allelopathy, flowering, and stomatal movement. Given its important signaling role, plants often chemically modify SA by attaching glycosyl, methyl, or other groups to SA to alters its activity, volatility, or other properties. In particular, salicylate 2-O-β-D-glucoside (SAG) is believed to be more water-soluble than SA, thus enabling it enter the vacuole more easily via an ABC transporter or a H+-antiporter [PMID 15032822, 15871031]. This process may serve to prevent plants from being over-exposed to active SA and/or may enable the storage of this important signaling compound [PMID 18248508]. Notably, in some species, enzymes that perform this glucosylation are up-regulated as levels of SA rise. About This Pathway A number of plant species have been shown to catalyze the formation of SAG, such as Nicotiana tabacum (tobacco) [PMID 15871031], Populus (poplar) species and hybrids, [PMID 20177744, 17599371], Brassica napus [PMID 19449088], and Oryza sativa (rice) [PMID 12228500]. SAG may be further modified to produce additional salicylate glucosides that differ between species. For example, 2,5-dihydroxybenzoate 2-O-β-D-glucoside is made by Arabidopsis thaliana col (see salicylate glucosides biosynthesis I) [PMID 18248508].

Reaction steps:
1. salicylate + UDP-α-D-glucose => salicylate 2-O-β-D-glucoside + UDP + H+ (EC 2.4.1; RXN-11658)
   enzyme: salicylate glucosyltransferase, encoded by EVM.TU.SUPERCONTIG_21.166, EVM.TU.SUPERCONTIG_601.4, EVM.TU.SUPERCONTIG_200.20

Genes (3): EVM.TU.SUPERCONTIG_21.166, EVM.TU.SUPERCONTIG_601.4, EVM.TU.SUPERCONTIG_200.20
